MapMan bin: Cytoskeleton organisation > actin and tubulin folding > CCT chaperonin folding complex > subunit gamma (CCT3)
Species: Oryza sativa ssp. indica
Database: MapMan bin assignment (PLAZA 5.0)
Identifier: 20.3.1.3
Parent bin: Cytoskeleton organisation > actin and tubulin folding > CCT chaperonin folding complex

Genes assigned to this bin (2):
- OsR498G0203326000.01
- OsR498G0612698700.01
